Organism: Leeuwenhoekiella aequorea. Proteins placed by automatic annotation (unreviewed entries).

Sub-pathway: 2-amino-4-hydroxy-6-hydroxymethyl-7,8-dihydropteridine diphosphate from 7,8-dihydroneopterin triphosphate
Step 3 of 4: dihydroneopterin aldolase (EC 4.1.2.25). Genes: DSM00_116 (A0A4Q0PCN7)
  7,8-dihydroneopterin = 6-hydroxymethyl-7,8-dihydropterin + glycolaldehyde [RHEA:10540]

Sub-pathway: 7,8-dihydrofolate from 2-amino-4-hydroxy-6-hydroxymethyl-7,8-dihydropteridine diphosphate and 4-aminobenzoate
Step 1 of 2: dihydropteroate synthase (EC 2.5.1.15). Genes: DSM00_1683 (A0A4Q0P7B5)
  (7,8-dihydropterin-6-yl)methyl diphosphate + 4-aminobenzoate = 7,8-dihydropteroate + diphosphate [RHEA:19949]

Sub-pathway: 5,6,7,8-tetrahydrofolate from 7,8-dihydrofolate
Step 1 of 1: dihydrofolate reductase (EC 1.5.1.3). Genes: DSM00_2302 (A0A4Q0P538)
  (6S)-5,6,7,8-tetrahydrofolate + NADP(+) = 7,8-dihydrofolate + NADPH + H(+) [RHEA:15009]

Pathway: tetrahydrofolate biosynthesis (cofactor biosynthesis) in Leeuwenhoekiella aequorea.
